LPS lipid A biosynthesis in Streptomyces vietnamensis

Class: Bacterial outer membrane biogenesis. Proteins placed by automatic annotation (unreviewed entries).

Member: glucosamine-1-phosphate N-acetyltransferase (EC 2.3.1.157); UDP-N-acetylglucosamine diphosphorylase (EC 2.7.7.23). Genes: glmU (SVTN_15440, A0A0B5HU61)
  alpha-D-glucosamine 1-phosphate + acetyl-CoA = N-acetyl-alpha-D-glucosamine 1-phosphate + CoA + H(+) [RHEA:13725]
  N-acetyl-alpha-D-glucosamine 1-phosphate + UTP + H(+) = UDP-N-acetyl-alpha-D-glucosamine + diphosphate [RHEA:13509]
